Organism: Kluyvera genomosp. 2. Proteins placed by automatic annotation (unreviewed entries).

Member: 3-deoxy-manno-octulosonate-8-phosphatase (EC 3.1.3.45). Genes: kdsC (C8256_12595, A0A2T2Y1U3)
  3-deoxy-alpha-D-manno-2-octulosonate-8-phosphate + H2O = 3-deoxy-alpha-D-manno-oct-2-ulosonate + phosphate [RHEA:11500]
Member: 3-deoxy-8-phosphooctulonate synthase (EC 2.5.1.55). Genes: kdsA (C8256_10955, A0A2T2Y240)
  D-arabinose 5-phosphate + phosphoenolpyruvate + H2O = 3-deoxy-alpha-D-manno-2-octulosonate-8-phosphate + phosphate [RHEA:14053]
Member: UDP-glucuronic acid oxidase (UDP-4-keto-hexauronic acid decarboxylating) (EC 1.1.1.305); UDP-4-amino-4-deoxy-L-arabinose formyltransferase (EC 2.1.2.13). Genes: arnA (C8256_05965, A0A2T2Y5P1)
  UDP-alpha-D-glucuronate + NAD(+) = UDP-beta-L-threo-pentopyranos-4-ulose + CO2 + NADH [RHEA:24702]
  UDP-4-amino-4-deoxy-beta-L-arabinose + (6R)-10-formyltetrahydrofolate = UDP-4-deoxy-4-formamido-beta-L-arabinose + (6S)-5,6,7,8-tetrahydrofolate + H(+) [RHEA:24706]
Member: UDP-4-amino-4-deoxy-L-arabinose aminotransferase (EC 2.6.1.87). Genes: arnB (C8256_05955, A0A2T2Y5R4)
  UDP-4-amino-4-deoxy-beta-L-arabinose + 2-oxoglutarate = UDP-beta-L-threo-pentopyranos-4-ulose + L-glutamate [RHEA:24710]
Member: undecaprenyl-phosphate 4-deoxy-4-formamido-L-arabinose transferase (EC 2.4.2.53). Genes: arnC (C8256_05960, A0A2T2Y5Q8)
  UDP-4-deoxy-4-formamido-beta-L-arabinose + di-trans,octa-cis-undecaprenyl phosphate = 4-deoxy-4-formamido-alpha-L-arabinopyranosyl di-trans,octa-cis-undecaprenyl phosphate + UDP [RHEA:27722]
Member: 4-deoxy-4-formamido-L-arabinose-phosphoundecaprenol deformylase (EC 3.5.1.n3). Genes: arnD (C8256_05970, A0A2T2Y5P4)
  4-deoxy-4-formamido-alpha-L-arabinopyranosyl di-trans,octa-cis-undecaprenyl phosphate + H2O = 4-amino-4-deoxy-alpha-L-arabinopyranosyl di-trans,octa-cis-undecaprenyl phosphate + formate [RHEA:27734]
Member: Kdo2-lipid IVA acyltransferase (EC 2.3.1.241). Genes: lpxL (C8256_09860, A0A2T2Y2U7)
  an alpha-Kdo-(2->4)-alpha-Kdo-(2->6)-lipid IVA + a fatty acyl-[ACP] = an alpha-Kdo-(2->4)-alpha-Kdo-(2->6)-(acyl)-lipid IVA + holo-[ACP] [RHEA:69396]
Member: acyl-Kdo2-lipid IVA acyltransferase (EC 2.3.1.243). Genes: msbB (C8256_14150, A0A2T2Y0T2)
  an alpha-Kdo-(2->4)-alpha-Kdo-(2->6)-(acyl)-lipid IVA + a fatty acyl-[ACP] = an alpha-Kdo-(2->4)-alpha-Kdo-(2->6)-lipid A + holo-[ACP] [RHEA:69400]
Member: Kdo2-lipid IVA palmitoleoyltransferase (EC 2.3.1.242). Genes: lpxP (C8256_14070, A0A2T2Y0S0)
  an alpha-Kdo-(2->4)-alpha-Kdo-(2->6)-lipid IVA + a fatty acyl-[ACP] = an acyl-alpha-Kdo-(2->4)-alpha-Kdo-(2->6)-lipid IVA + holo-[ACP] [RHEA:74287]
Member: Kdo2-lipid A phosphotransferase (EC 2.7.4.29). Genes: lpxT (C8256_02050, A0A2T2Y8U1)
  an alpha-Kdo-(2->4)-alpha-Kdo-(2->6)-lipid A + di-trans,octa-cis-undecaprenyl diphosphate = an alpha-D-Kdo-(2->4)-alpha-D-Kdo-(2->6)-lipid A 1-diphosphate + di-trans,octa-cis-undecaprenyl phosphate [RHEA:74291]
Other members. Genes: arnE (C8256_05980, A0A2T2Y5Q3), arnF (C8256_05985, A0A2T2Y5Q6)

Pathway: lipopolysaccharide biosynthesis (bacterial outer membrane biogenesis) in Kluyvera genomosp. 2.
